Organism: Ceratophyllum demersum
Source: MapMan bin assignment (PLAZA 5.0)

Subgroup 1 (1):
CDE06G0371

MapMan bin: Protein homeostasis > ubiquitin-proteasome system > ubiquitin-fold protein conjugation > HUB conjugation
Identifier: 19.2.2.4
Parent bin: Protein homeostasis > ubiquitin-proteasome system > ubiquitin-fold protein conjugation
Child terms with annotated genes: Protein homeostasis > ubiquitin-proteasome system > ubiquitin-fold protein conjugation > HUB conjugation > ubiquitin-fold protein (HUB) (1)
